A KEGG organism pathway
Organism: Kryptolebias marmoratus (mangrove rivulus) (Eukaryotes > Animals > Fishes > other Teleostei)
The steps and any description are KEGG's general ones. This genome's genes are matched to them by orthology.

Genes
ide (108247174): insulin-degrading enzyme isoform X2 [K01408; EC 3.4.24.56]
108229707: tumor necrosis factor receptor superfamily member 14-like isoform X1 [K05152]
108250565: tumor necrosis factor receptor superfamily member 14-like isoform X5 [K05152]
108250566: tumor necrosis factor receptor superfamily member 14-like isoform X1 [K05152]
108250568: tumor necrosis factor receptor superfamily member 14 isoform X1 [K05152]
108235486: poliovirus receptor-related protein 1 [K06081]
nectin1b (108236002): poliovirus receptor-related protein 1 [K06081]
nectin1a (108237039): poliovirus receptor-related protein 1 [K06081]
si:ch211-214p13.3 (108239767): poliovirus receptor-related protein 1 [K06081]
itga5 (108237631): integrin alpha 5 [K06484]
108246081: integrin alpha 5 [K06484]
itgb3a (108243758): integrin beta 3 [K06493]
108248812: integrin beta 3 [K06493]
si:ch73-22o12.1 (108235411): poliovirus receptor-related protein 2 [K06531]
pvrl2l (108242658): poliovirus receptor-related protein 2 [K06531]
igf2r (108250280): cation-independent mannose-6-phosphate receptor [K06564]

This pathway is Virion - Herpesvirus - Kryptolebias marmoratus (mangrove rivulus).
KEGG pathway kmr03266
Class: Genetic Information Processing > Information processing in viruses
